Asparagine biosynthesis in Mangrovimonas YM274

Genome GCF_030908385.1 (Bacteroidota); 1 of 2 orthologous groups present.

- AsnB, Asparagine synthetase B (glutamine-hydrolyzing) (COG0367; EC 6.3.5.4): RBH95_RS05720 (WP_307901734.1, 473 aa), RBH95_RS08940 (WP_307899241.1, 615 aa), RBH95_RS12435 (WP_307899913.1, 554 aa)
  L-aspartate + L-glutamine + ATP + H2O = L-asparagine + L-glutamate + AMP + diphosphate + H(+)
Not found in this genome: AsnA (COG2502)
